Propanoyl-CoA degradation in Haemonchus placei

Class: Metabolic intermediate metabolism. Proteins placed by automatic annotation (unreviewed entries).

Sub-pathway: succinyl-CoA from propanoyl-CoA
Step 1 of 3: propionyl-CoA carboxylase (EC 6.4.1.3). Genes: HPLM_LOCUS11779 (A0A158QP32)
  propanoyl-CoA + hydrogencarbonate + ATP = (S)-methylmalonyl-CoA + ADP + phosphate + H(+) [RHEA:23720]
  butanoyl-CoA + hydrogencarbonate + ATP = (2S)-ethylmalonyl-CoA + ADP + phosphate + H(+) [RHEA:59520]
